Organism: Chara braunii
Source: MapMan bin assignment (PLAZA 5.0)

Catalytic component CRD1 (1):
CBR_g50688

MapMan bin: Coenzyme metabolism > chlorophyll metabolism > chlorophyll biosynthesis > Mg-protoporphyrin IX monomethylester cyclase complex
Identifier: 7.13.1.3
Parent bin: Coenzyme metabolism > chlorophyll metabolism > chlorophyll biosynthesis
Child terms with annotated genes: Coenzyme metabolism > chlorophyll metabolism > chlorophyll biosynthesis > Mg-protoporphyrin IX monomethylester cyclase complex > catalytic component CRD1 (1)
